Organism: Rattus norvegicus (translated from human by orthology)

Regulation collected from pathway and interaction resources:
- A0A0G2JSI8 regulates transcription of [this gene product] [HTRIdb; PMID 20610535]
- Foxp3 regulates transcription of [this gene product] [HTRIdb; PMID 20554955]

Target: Ttc39c
Identifier: Q0VGK2
Protein name: Tetratricopeptide repeat protein 39C